Salmonella infection - Emydura macquarii macquarii (eastern short-necked turtle)
KEGG pathway emq05132
Organism: Emydura macquarii macquarii (eastern short-necked turtle) (Eukaryotes > Animals > Reptiles > Testudines)
Derived from the reference map by orthology, which does not show that the pathway is active here.
Only part of this genome's gene assignments is listed here.
Class: Human Diseases > Infectious disease: bacterial

Interactions and regulation (reference wiring, genes placed by orthology)
- Key: -> activation, -| inhibition, => induced expression, =| repressed expression, --- binding, -+- dissociation, ..> indirect effect, -/- lost interaction, ... state change.
- RAB5A/RAB5B/RAB5C --- PIK3C3
- RAB7A/RAB7B --- RILP
- RILP --- the complex of DYNC1H1 group (DYNC1H1, DYNC1I2, DYNC1I1, DYNLL2, DYNLL1, DYNLRB2, DYNLRB1, DYNLT1, DYNLT3) + DCTN3 group (DCTN3, DCTN4, DCTN5, DCTN6, ACTR1A, ACTR1B, ACTR10)
- the complex of DYNC1H1 group + DCTN3 group --- TUBB3 group (TUBB3, TUBB6, TUBB1, TUBB4A, TUBB4B, TUBB, 137162705 [TUBB], 137162707 [TUBB])
- RAB7A/RAB7B --- FYCO1
- FYCO1 --- KIF5A group (KIF5A, KIF5B, KIF5C, KLC4, KLC2, KLC1, KLC3)
- KIF5A group --- TUBB3 group
- EXOC2 --- EXOC4
- PFN4 group (PFN4, PFN2, PFN1, PFN3) -> ACTB group (ACTB, ACTG1, ACTL8, 137144330 [ACTB_G1], 137144473 [ACTB_G1]) (indirect effect)
- FLNA -> ACTB group (indirect effect)
- AHNAK/AHNAK2 --- ACTB group
- RALA -> the complex of EXOC2 + EXOC4
- CDC42 -> PAK3 (indirect effect)
- PAK3 -> MYO6; RAF1 (phosphorylation)
- MYO6 -> PIK3CA group (PIK3CA, PIK3CB, PIK3CD, PIK3CG, PIK3C2B, PIK3C2A, PIK3C2G) (indirect effect)
- PIK3CA group is linked to CYTH1 group (CYTH1, CYTH3, CYTH2, CYTH4) via Phosphatidylinositol-3,4,5-trisphosphate
- CYTH1 group -> ARF6/137158824 [ARF6]
- ARF6/137158824 [ARF6] -> ARF1/137158459 [ARF1_2]
- ARF1/137158459 [ARF1_2] -> the complex of WASF3/137153927 [WASF3] + BRK1/137161785 [C3ORF10] + CYFIP1/CYFIP2
- the complex of WASF3/137153927 [WASF3] + BRK1/137161785 [C3ORF10] + CYFIP1/CYFIP2 -> ACTR3B group (ACTR3B, ACTR3, ARPC5, ARPC5L, ARPC3, ARPC1A, ARPC1B, ARPC2)
- ACTR3B group -> ACTB group
- RAF1 -> MAP2K1/MAP2K2 (phosphorylation)
- MAP2K1/MAP2K2 -> MAPK1/MAPK3 (phosphorylation)
- MAPK1/MAPK3 -> FOS/JUN
- FOS/JUN => TNF; IL6
- RHOG/137152993 [RHOG] -> ELMO1
- RHOA/137155848 [RHOA] -> ROCK2
- ROCK2 -> MYL2 group (MYL2, MYL5, MYL7, MYL10, MYL11, 137152573 [MYL12]) (phosphorylation)
- HSP90B1 -> RIPK2/137155464 [RIPK2]
- RIPK2/137155464 [RIPK2] -> the complex of 137166471 [NFKB1] + RELA (indirect effect)
- the complex of 137166471 [NFKB1] + RELA => TNF; IL6
- CSE1L -> KPNA1/KPNA4/KPNA3
- KPNA1/KPNA4/KPNA3 -> the complex of 137166471 [NFKB1] + RELA
- PKN1 -| the complex of 137166471 [NFKB1] + RELA (indirect effect)
- Lipopolysaccharide -> CD14
- CD14 -> LY96
- LY96 -> the complex of MYD88 + TIRAP
- the complex of MYD88 + TIRAP -> IRAK4
- the complex of MYD88 + TIRAP -> IRAK4
- SKP1 -> NFKBIA (ubiquitination)
- NFKBIA -+- the complex of 137166471 [NFKB1] + RELA
- MYD88 -> IRAK4
- CTNNB1 -> TCF7
- TCF7 => MYC
- TNF -> TNFRSF1A
- TNFRSF1A -> the complex of TRADD + TRAF2/137161170 [TRAF2] + RIPK1 + 137166147 [BIRC2_3]
- the complex of TRADD + TRAF2/137161170 [TRAF2] + RIPK1 + 137166147 [BIRC2_3] -> the complex of MAP3K7 + TAB1/TAB2/TAB3; FADD
- the complex of TRADD + TRAF2/137161170 [TRAF2] + RIPK1 + 137166147 [BIRC2_3] -> RIPK3 (phosphorylation)
- the complex of MAP3K7 + TAB1/TAB2/TAB3 -> the complex of IKBKB + CHUK + IKBKG; MAP2K3; MAP2K4/MAP2K7 (phosphorylation)
- the complex of IKBKB + CHUK + IKBKG phosphorylates NFKBIA
- MAP2K4/MAP2K7 -> MAPK8/MAPK10/MAPK9 (phosphorylation)
- MAPK8/MAPK10/MAPK9 -> FOS/JUN (phosphorylation)
- MAP2K3 -> MAPK1/MAPK3; MAPK14 group (MAPK14, MAPK13, MAPK11, MAPK12) (phosphorylation)
- MAPK14 group -> FOS/JUN
- FADD -> CASP8/137153493 [CASP8]
- CASP8/137153493 [CASP8] -> CASP3; CASP7/137151580 [CASP7]
- RIPK3 -> MLKL (phosphorylation)
- GAPDH -> the complex of TRADD + TRAF2/137161170 [TRAF2] + RIPK1 + 137166147 [BIRC2_3]
- RHOB -> AKT1/AKT3/AKT2 (indirect effect)
- AKT1/AKT3/AKT2 -| CASP3 (indirect effect)
- BAK1 -> CYCS/137153610 [CYC] (indirect effect)
- TNFSF10 -> 137150037 [TNFRSF10A_B]
- 137150037 [TNFRSF10A_B] -> FADD
- AKT1/AKT3/AKT2 -| 137160134 [PYCARD]/137160136 [PYCARD] (indirect effect)

Genes
- GAPDH (137151642): glyceraldehyde 3-phosphate dehydrogenase (phosphorylating) [K00134; EC 1.2.1.12]
- PIK3C3 (137141781): phosphatidylinositol 3-kinase [K00914; EC 2.7.1.137]
- PIK3CA (137145609): phosphatidylinositol-4,5-bisphosphate 3-kinase catalytic subunit alpha/beta/delta [K00922; EC 2.7.1.153]
- PIK3CB (137147130): phosphatidylinositol-4,5-bisphosphate 3-kinase catalytic subunit alpha/beta/delta [K00922; EC 2.7.1.153]
- PIK3CD (137165851): phosphatidylinositol-4,5-bisphosphate 3-kinase catalytic subunit alpha/beta/delta [K00922; EC 2.7.1.153]
- PIK3C2B (137142472): phosphatidylinositol-4-phosphate 3-kinase [K00923; EC 2.7.1.154]
- PIK3C2A (137148130): phosphatidylinositol-4-phosphate 3-kinase [K00923; EC 2.7.1.154]
- PIK3C2G (137160408): phosphatidylinositol-4-phosphate 3-kinase [K00923; EC 2.7.1.154]
- CTNNB1 (137162172): catenin beta 1 [K02105]
- BCL2 (137166284): apoptosis regulator Bcl-2 [K02161]
- CASP3 (137155416): caspase 3 [K02187; EC 3.4.22.56]
- FADD (137159741): FAS-associated death domain protein [K02373]
- 137166471: nuclear factor NF-kappa-B p105 subunit [K02580]
- TCF7 (137165306): transcription factor 7 [K02620]
- RIPK1 (137162703): receptor-interacting serine/threonine-protein kinase 1 [K02861; EC 2.7.11.1]
- SKP1 (137165232): S-phase kinase-associated protein 1 [K03094]
- TNF (137161142): tumor necrosis factor superfamily, member 2 [K03156]
- TNFRSF1A (137151672): tumor necrosis factor receptor superfamily member 1A [K03158]
- TRADD (137154252): tumor necrosis factor receptor type 1-associated DEATH domain protein [K03171]
- 137161170: TNF receptor-associated factor 2 [K03173; EC 2.3.2.27]
- TRAF2 (137162025): TNF receptor-associated factor 2 [K03173; EC 2.3.2.27]
- 137156416: thioredoxin [K03671]
- TXN2 (137160685): thioredoxin [K03671]
- RAF1 (137150084): RAF proto-oncogene serine/threonine-protein kinase [K04366; EC 2.7.11.1]
- MAP2K1 (137158024): mitogen-activated protein kinase kinase 1 [K04368; EC 2.7.12.2]
- MAP2K2 (137159703): mitogen-activated protein kinase kinase 2 [K04369; EC 2.7.12.2]
- MAPK1 (137147572): mitogen-activated protein kinase 1/3 [K04371; EC 2.7.11.24]
- MAPK3 (137163585): mitogen-activated protein kinase 1/3 [K04371; EC 2.7.11.24]
- MYC (137142182): Myc proto-oncogene protein [K04377]
- FOS (137143303): proto-oncogene protein c-fos [K04379]
- CD14 (137165585): monocyte differentiation antigen CD14 [K04391]
- CDC42 (137165167): cell division control protein 42 [K04393]
- CASP7 (137146057): caspase 7 [K04397; EC 3.4.22.60]
- 137151580: caspase 7 [K04397; EC 3.4.22.60]
- CASP8 (137153492): caspase 8 [K04398; EC 3.4.22.61]
- 137153493: caspase 8 [K04398; EC 3.4.22.61]
- TAB1 (137160732): TAK1-binding protein 1 [K04403]
- TAB2 (137149081): TAK1-binding protein 2 [K04404]
- MAP3K7 (137141206): mitogen-activated protein kinase kinase kinase 7 [K04427; EC 2.7.11.25]
- MAP2K4 (137152784): mitogen-activated protein kinase kinase 4 [K04430; EC 2.7.12.2]
- MAP2K7 (137163545): mitogen-activated protein kinase kinase 7 [K04431; EC 2.7.12.2]
- MAP2K3 (137144154): mitogen-activated protein kinase kinase 3 [K04432; EC 2.7.12.2]
- FLNA (137152359): filamin-A [K04437]
- MAPK8 (137147139): mitogen-activated protein kinase 8/9/10 (c-Jun N-terminal kinase) [K04440; EC 2.7.11.24]
- MAPK10 (137159006): mitogen-activated protein kinase 8/9/10 (c-Jun N-terminal kinase) [K04440; EC 2.7.11.24]
- MAPK9 (137165487): mitogen-activated protein kinase 8/9/10 (c-Jun N-terminal kinase) [K04440; EC 2.7.11.24]
- MAPK14 (137142463): p38 MAP kinase [K04441; EC 2.7.11.24]
- MAPK13 (137142476): p38 MAP kinase [K04441; EC 2.7.11.24]
- MAPK11 (137163888): p38 MAP kinase [K04441; EC 2.7.11.24]
- MAPK12 (137163890): p38 MAP kinase [K04441; EC 2.7.11.24]
- JUN (137145048): transcription factor AP-1 [K04448]
- AKT1 (137157598): RAC serine/threonine-protein kinase [K04456; EC 2.7.11.1]
- AKT3 (137157835): RAC serine/threonine-protein kinase [K04456; EC 2.7.11.1]
- AKT2 (137158746): RAC serine/threonine-protein kinase [K04456; EC 2.7.11.1]
- CHUK (137146942): inhibitor of nuclear factor kappa-B kinase subunit alpha [K04467; EC 2.7.11.10]
- 137155848: Ras homolog gene family, member A [K04513]
- RHOA (137161776): Ras homolog gene family, member A [K04513]
- TNFSF10 (137145721): tumor necrosis factor ligand superfamily member 10 [K04721]
- 137150037: tumor necrosis factor receptor superfamily member 10A/B [K04722]
- MYD88 (137165088): myeloid differentiation primary response protein MyD88 [K04729]
- IRAK4 (137163823): interleukin-1 receptor-associated kinase 4 [K04733; EC 2.7.11.1]
- NFKBIA (137143920): NF-kappa-B inhibitor alpha [K04734]
- RELA (137150272): transcription factor p65 [K04735]
- LY96 (137156811): lymphocyte antigen 96 [K05400]
- TIRAP (137163395): toll-interleukin 1 receptor (TIR) domain-containing adaptor protein [K05403]
- IL6 (137162095): interleukin 6 [K05405]
- IL18 (137164539): interleukin 18 [K05482]
- ACTB (137144130): actin beta/gamma 1 [K05692]
- 137144330: actin beta/gamma 1 [K05692]
- 137144473: actin beta/gamma 1 [K05692]
- ACTG1 (137152564): actin beta/gamma 1 [K05692]
- ACTL8 (137165992): actin beta/gamma 1 [K05692]
- PAK3 (137153151): p21-activated kinase 3 [K05733; EC 2.7.11.1]
- CYFIP1 (137160971): cytoplasmic FMR1 interacting protein [K05749]
- CYFIP2 (137165908): cytoplasmic FMR1 interacting protein [K05749]
- BRK1 (137161777): chromosome 3 open reading frame 10 [K05752]
- 137161785: chromosome 3 open reading frame 10 [K05752]
- ARPC5 (137144659): actin related protein 2/3 complex, subunit 5 [K05754]
- ARPC5L (137148734): actin related protein 2/3 complex, subunit 5 [K05754]
- ARPC3 (137147488): actin related protein 2/3 complex, subunit 3 [K05756]
- ARPC1A (137144075): actin related protein 2/3 complex, subunit 1A/1B [K05757]
- ARPC1B (137144182): actin related protein 2/3 complex, subunit 1A/1B [K05757]
- ARPC2 (137167796): actin related protein 2/3 complex, subunit 2 [K05758]
- PFN4 (137150715): profilin [K05759]
- PFN2 (137156300): profilin [K05759]
- PFN1 (137158576): profilin [K05759]
- PFN3 (137164506): profilin [K05759]
- PKN1 (137163256): serine/threonine-protein kinase N1 [K06071; EC 2.7.11.13]
- 137153927: WAS protein family, member 3 [K06083]
- WASF3 (137162962): WAS protein family, member 3 [K06083]
- EXOC4 (137144546): exocyst complex component 4 [K06111]
- PTPRC (137146803): receptor-type tyrosine-protein phosphatase C [K06478; EC 3.1.3.48]
- IKBKB (137151238): inhibitor of nuclear factor kappa-B kinase subunit beta [K07209; EC 2.7.11.10]
- IKBKG (137152346): inhibitor of nuclear factor kappa-B kinase subunit gamma [K07210]
- TUBB3 (137145823): tubulin beta [K07375]
- TUBB6 (137153026): tubulin beta [K07375]
- TUBB1 (137157047): tubulin beta [K07375]
- TUBB4A (137161294): tubulin beta [K07375]
- TUBB4B (137161966): tubulin beta [K07375]
- 137162705: tubulin beta [K07375]
- 137162707: tubulin beta [K07375]
- TUBB (137167724): tubulin beta [K07375]
- RALA (137154643): Ras-related protein Ral-A [K07834]
- RHOB (137150727): Ras homolog gene family, member B [K07856]
- 137152993: Ras homolog gene family, member G [K07863]
- RHOG (137166527): Ras homolog gene family, member G [K07863]
- RAB5A (137162283): Ras-related protein Rab-5A [K07887]
- RAB5B (137141074): Ras-related protein Rab-5B [K07888]
- RAB5C (137148493): Ras-related protein Rab-5C [K07889]
- RAB7A (137150366): Ras-related protein Rab-7A [K07897; EC 3.6.5.2]
- RAB7B (137142381): Ras-related protein Rab-7B [K07898]
- RAB9A (137165033): Ras-related protein Rab-9A [K07899]
- RAB9B (137153275): Ras-related protein Rab-9B [K07900]
- ARF1 (137141508): ADP-ribosylation factor 1/2 [K07937]
- 137158459: ADP-ribosylation factor 1/2 [K07937]
- ARF6 (137157476): ADP-ribosylation factor 6 [K07941]
- 137158824: ADP-ribosylation factor 6 [K07941]
- ARL8A (137142234): ADP-ribosylation factor-like protein 8 [K07955]
- ARL8B (137150441): ADP-ribosylation factor-like protein 8 [K07955]
- 137163882: ADP-ribosylation factor-like protein 8 [K07955]
- 137153610: cytochrome c [K08738]
- CYCS (137162326): cytochrome c [K08738]
- 137155464: receptor-interacting serine/threonine-protein kinase 2 [K08846; EC 2.7.11.1]
- RIPK2 (137159780): receptor-interacting serine/threonine-protein kinase 2 [K08846; EC 2.7.11.1]
- RIPK3 (137149828): receptor-interacting serine/threonine-protein kinase 3 [K08847; EC 2.7.11.1]
- MLKL (137141304): mixed lineage kinase domain-like [K08849; EC 2.7.11.1]
- HSP90B1 (137145468): heat shock protein 90kDa beta [K09487]
- MYL2 (137147353): myosin regulatory light chain 2 [K10351]
- MYO6 (137143090): myosin VI [K10358]
- KIF5A (137141006): kinesin family member 5 (plus-end-directed kinesin ATPase) [K10396; EC 5.6.1.3]
- KIF5B (137149212): kinesin family member 5 (plus-end-directed kinesin ATPase) [K10396; EC 5.6.1.3]
- KIF5C (137153749): kinesin family member 5 (plus-end-directed kinesin ATPase) [K10396; EC 5.6.1.3]
- KLC4 (137143245): kinesin light chain [K10407]
- KLC2 (137150287): kinesin light chain [K10407]
- KLC1 (137157613): kinesin light chain [K10407]
- KLC3 (137158684): kinesin light chain [K10407]
- DYNC1H1 (137157638): dynein cytoplasmic 1 heavy chain [K10413]
- DYNC1I2 (137153655): dynein cytoplasmic 1 intermediate chain [K10415]
- DYNC1I1 (137162393): dynein cytoplasmic 1 intermediate chain [K10415]
- DYNLL2 (137146620): dynein light chain LC8-type [K10418]
- DYNLL1 (137154550): dynein light chain LC8-type [K10418]
- DYNLRB2 (137147775): dynein light chain roadblock-type [K10419]
- DYNLRB1 (137157397): dynein light chain roadblock-type [K10419]
- DYNLT1 (137149125): dynein light chain Tctex-type 1/3 [K10420]
- DYNLT3 (137150980): dynein light chain Tctex-type 1/3 [K10420]
- DCTN3 (137141785): dynactin 3 [K10425]
- DCTN4 (137165899): dynactin 4 [K10426]
- DCTN5 (137144080): dynactin 5 [K10427]
- DCTN6 (137158940): dynactin 6 [K10428]
- ELMO1 (137162606): engulfment and cell motility protein 1 [K12366]
- MYL5 (137156501): myosin regulatory light chain 5 [K12753]
- MYL7 (137151561): myosin regulatory light chain 7 [K12754]
- MYL10 (137146531): myosin regulatory light chain 10 [K12756]
- 137152573: myosin regulatory light chain 2, smooth muscle minor isoform [K12757]
- MYL11 (137164767): fast skeletal myosin light chain 2 [K12758]
- TAB3 (137150967): TAK1-binding protein 3 [K12793]
- 137160134: apoptosis-associated speck-like protein containing a CARD [K12799]
- 137160136: apoptosis-associated speck-like protein containing a CARD [K12799]
- RILP (137164939): Rab-interacting lysosomal protein [K13883]
- BAK1 (137142316): Bcl-2 homologous antagonist/killer [K14021]
- 137166147: baculoviral IAP repeat-containing protein 2/3 [K16060]
- ACTR1A (137146080): centractin [K16575]
- ACTR1B (137147894): centractin [K16575]
- ACTR10 (137157536): actin-related protein 10 [K16576]
- ROCK2 (137150752): Rho-associated protein kinase 2 [K17388; EC 2.7.11.39]
- EXOC2 (137162700): exocyst complex component 2 [K17637]
- CSE1L (137157112): exportin-2 (importin alpha re-exporter) [K18423]
- CYTH1 (137152531): cytohesin [K18441]
- CYTH3 (137155030): cytohesin [K18441]
- CYTH2 (137155706): cytohesin [K18441]
- CYTH4 (137160452): cytohesin [K18441]
- ACTR3B (137149252): actin-related protein 3 [K18584]
- ACTR3 (137153786): actin-related protein 3 [K18584]
- VPS11 (137165452): vacuolar protein sorting-associated protein 11 [K20179]
- HMBS (137165461): vacuolar protein sorting-associated protein 11 [K20179]
- VPS16 (137143637): vacuolar protein sorting-associated protein 16 [K20180]
- VPS18 (137159539): vacuolar protein sorting-associated protein 18 [K20181]
- VPS33A (137147464): vacuolar protein sorting-associated protein 33A [K20182]
- VPS39 (137159516): Vam6/Vps39-like protein vacuolar protein sorting-associated protein 39 [K20183]
- VPS41 (137154646): vacuolar protein sorting-associated protein 41 [K20184]
- PIK3CG (137163946): phosphatidylinositol-4,5-bisphosphate 3-kinase catalytic subunit gamma [K21289; EC 2.7.1.153]
- FYCO1 (137162188): FYVE and coiled-coil domain-containing protein 1 [K21954]
- PLEKHM1 (137158498): pleckstrin homology domain-containing family M member 1 [K23282]
- KPNA4 (137150221): importin subunit alpha-4/3 [K23583]
- KPNA3 (137163054): importin subunit alpha-4/3 [K23583]
- WASL (137163878): neural Wiskott-Aldrich syndrome protein [K23612]
- AHNAK (137150116): neuroblast differentiation-associated protein AHNAK [K23934]
- AHNAK2 (137157594): neuroblast differentiation-associated protein AHNAK [K23934]
- KPNA1 (137151649): importin subunit alpha-5 [K23940]
